Organism: Hymenobacter aquaticus. Proteins placed by automatic annotation (unreviewed entries).

Member: phosphatidylglycerol--prolipoprotein diacylglyceryl transferase (EC 2.5.1.145). Genes: lgt (E5K00_10900, A0A4Z0Q8D2)
  L-cysteinyl-[prolipoprotein] + a 1,2-diacyl-sn-glycero-3-phospho-(1'-sn-glycerol) = an S-1,2-diacyl-sn-glyceryl-L-cysteinyl-[prolipoprotein] + sn-glycerol 1-phosphate + H(+) [RHEA:56712]

Pathway: lipoprotein biosynthesis (diacylglyceryl transfer) (protein modification) in Hymenobacter aquaticus.
